Organism: Helianthus annuus
Source: MapMan bin assignment (PLAZA 5.0)

Subgroup 1 (14):
HanXRQChr16g0505571, HanXRQChr16g0505561, HanXRQChr03g0074231, HanXRQChr03g0074221, HanXRQChr16g0506041, HanXRQChr16g0505521, HanXRQChr16g0505861, HanXRQChr06g0182141, HanXRQChr16g0505541, HanXRQChr16g0505511, HanXRQChr03g0074241, HanXRQChr16g0505921, HanXRQChr16g0505831, HanXRQChr04g0128041

Subgroup 2 (10):
HanXRQChr02g0051881, HanXRQChr03g0065161, HanXRQChr03g0065171, HanXRQChr05g0147921, HanXRQChr08g0224941, HanXRQChr12g0365811, HanXRQChr12g0365821, HanXRQChr15g0469151, HanXRQChr17g0533321, HanXRQChr17g0533331

Subgroup 3 (2):
HanXRQChr05g0150401, HanXRQChr08g0231051

MapMan bin: External stimuli response > pathogen > defense mechanisms > defensin activities
Identifier: 26.9.3.2
Parent bin: External stimuli response > pathogen > defense mechanisms
Child terms with annotated genes: External stimuli response > pathogen > defense mechanisms > defensin activities > defensin (PDF1) (14); External stimuli response > pathogen > defense mechanisms > defensin activities > defensin (PDF2) (10); External stimuli response > pathogen > defense mechanisms > defensin activities > defensin (PDF3) (2)
